MapMan bin: Photosynthesis > calvin cycle > ribulose-1,5-bisphosphat carboxylase/oxygenase (RuBisCo) activity > RuBisCo regulation
Species: Lotus japonicus
Database: MapMan bin assignment (MapMan store resource 543)
Identifier: 1.2.1.3
Parent bin: Photosynthesis > calvin cycle > ribulose-1,5-bisphosphat carboxylase/oxygenase (RuBisCo) activity
Child terms with annotated genes: Photosynthesis > calvin cycle > ribulose-1,5-bisphosphat carboxylase/oxygenase (RuBisCo) activity > RuBisCo regulation > lysine N-methyltransferase (RbcMT) (2); Photosynthesis > calvin cycle > ribulose-1,5-bisphosphat carboxylase/oxygenase (RuBisCo) activity > RuBisCo regulation > ATP-dependent activase (RCA) (3); Photosynthesis > calvin cycle > ribulose-1,5-bisphosphat carboxylase/oxygenase (RuBisCo) activity > RuBisCo regulation > xylulose-1,5-bisphosphate phosphatase (CbbY) (1); Photosynthesis > calvin cycle > ribulose-1,5-bisphosphat carboxylase/oxygenase (RuBisCo) activity > RuBisCo regulation > carboxy-D-arabinitol-1-phosphatase (CA1PP) (2); Photosynthesis > calvin cycle > ribulose-1,5-bisphosphat carboxylase/oxygenase (RuBisCo) activity > RuBisCo regulation > rbcL-mRNA stability factor (MRL1) (1)

Photosynthesis > calvin cycle > ribulose-1,5-bisphosphat carboxylase/oxygenase (RuBisCo) activity > RuBisCo regulation > lysine N-methyltransferase (RbcMT) (2):
- lotjagi4g1v0089800
- lotjagi6g1v0025400

Photosynthesis > calvin cycle > ribulose-1,5-bisphosphat carboxylase/oxygenase (RuBisCo) activity > RuBisCo regulation > ATP-dependent activase (RCA) (3):
lotjagi3g1v0229600, lotjagi1g1v0088000, lotjagi6g1v0063500

Photosynthesis > calvin cycle > ribulose-1,5-bisphosphat carboxylase/oxygenase (RuBisCo) activity > RuBisCo regulation > xylulose-1,5-bisphosphate phosphatase (CbbY) (1):
lotjagi1g1v0231100

Photosynthesis > calvin cycle > ribulose-1,5-bisphosphat carboxylase/oxygenase (RuBisCo) activity > RuBisCo regulation > carboxy-D-arabinitol-1-phosphatase (CA1PP) (2):
- lotjagi3g1v0480200
- lotjagi6g1v0332100

Photosynthesis > calvin cycle > ribulose-1,5-bisphosphat carboxylase/oxygenase (RuBisCo) activity > RuBisCo regulation > rbcL-mRNA stability factor (MRL1) (1):
- lotjagi3g1v0519600
